Organism: Ectopseudomonas chengduensis. Proteins placed by automatic annotation (unreviewed entries).

Member: phosphogluconate dehydratase (EC 4.2.1.12). Genes: edd (SAMN05216576_10449, A0A1G6MIA6)
  6-phospho-D-gluconate = 2-dehydro-3-deoxy-6-phospho-D-gluconate + H2O [RHEA:17277]

Pathway: Entner-Doudoroff pathway (carbohydrate metabolism) in Ectopseudomonas chengduensis.
